Purine and Pyrimidine Biosynthesis in Enterococcus hermanniensis DSM 17122
Subsystem of EMBL GEMs Enterococcus hermanniensis DSM 17122, a genome-scale metabolic model of Enterococcus hermanniensis DSM 17122. It holds 20 reactions and 20 genes.
The model file names no subsystems; reactions are grouped by the subsystem or pathway that their identifiers have in BiGG, VMH, KEGG or MetaCyc, so a group may be only a fragment of its pathway.

reaction | equation | compartment | EC | gene rule | PMID
Phosphoribosylaminoimidazole carboxylase | 5-amino-1-(5-phospho-D-ribosyl)imidazole + ATP + Bicarbonate => 5-phosphoribosyl-5-carboxyaminoimidazole + ADP + H+ + Phosphate | cytosol | 6.3.4.18 | WP_071858372.1 | -
Phosphoribosylaminoimidazole carboxylase (mutase rxn) | 5-amino-1-(5-phospho-D-ribosyl)imidazole-4-carboxylate <=> 5-phosphoribosyl-5-carboxyaminoimidazole | cytosol | 5.4.99.18 | - | -
Aspartate carbamoyltransferase | L-Aspartate + Carbamoyl phosphate => N-Carbamoyl-L-aspartate + H+ + Phosphate | cytosol | 2.1.3.2 | WP_071856925.1 | -
Dihydroorotase | (S)-Dihydroorotate + H2O <=> N-Carbamoyl-L-aspartate + H+ | cytosol | 3.5.2.3 | WP_071856924.1 | -
CTP synthase (glutamine) | ATP + L-Glutamine + H2O + UTP => ADP + CTP + L-Glutamate + 2 H+ + Phosphate | cytosol | 6.3.4.2 | WP_071858502.1 | -
Dihydoorotic acid dehydrogenase  irreversible | (S)-Dihydroorotate + O2 => Hydrogen peroxide + Orotate | cytosol | 1.3.99.11 | WP_071856922.1 and WP_071856923.1 | -
Orotate phosphoribosyltransferase | Orotidine 5'-phosphate + Diphosphate <=> Orotate + 5-Phospho-alpha-D-ribose 1-diphosphate | cytosol | 2.4.2.10 | WP_071856920.1 | -
Glutamine phosphoribosyldiphosphate amidotransferase | L-Glutamine + H2O + 5-Phospho-alpha-D-ribose 1-diphosphate => L-Glutamate + Diphosphate + 5-Phospho-beta-D-ribosylamine | cytosol | 2.4.2.14 | WP_071858379.1 | -
Phosphoribosylglycinamide synthase | ATP + Glycine + 5-Phospho-beta-D-ribosylamine <=> ADP + N1-(5-Phospho-D-ribosyl)glycinamide + H+ + Phosphate | cytosol | 6.3.4.13 | WP_071858383.1 | -
Phosphoribosylglycinamide formyltransferase | 10-Formyltetrahydrofolate + N1-(5-Phospho-D-ribosyl)glycinamide <=> N2-Formyl-N1-(5-phospho-D-ribosyl)glycinamide + H+ + 5,6,7,8-Tetrahydrofolate | cytosol | 2.1.2.2 | WP_071858381.1 | -
Phosphoribosylaminoimidazolecarboxamide formyltransferase | 10-Formyltetrahydrofolate + 5-Amino-1-(5-Phospho-D-ribosyl)imidazole-4-carboxamide <=> 5-Formamido-1-(5-phospho-D-ribosyl)imidazole-4-carboxamide + 5,6,7,8-Tetrahydrofolate | cytosol | 2.1.2.3 | WP_071858382.1 | -
Orotidine-5'-phosphate decarboxylase | H+ + Orotidine 5'-phosphate => CO2 + UMP | cytosol | 4.1.1.23 | WP_071856921.1 | -
Phosphoribosylaminoimidazolesuccinocarboxamide synthase | 5-amino-1-(5-phospho-D-ribosyl)imidazole-4-carboxylate + L-Aspartate + ATP => (S)-2-[5-Amino-1-(5-phospho-D-ribosyl)imidazole-4-carboxamido]succinate + ADP + H+ + Phosphate | cytosol | 6.3.2.6 | WP_071858375.1 | -
Adenylosuccinate lyase | (S)-2-[5-Amino-1-(5-phospho-D-ribosyl)imidazole-4-carboxamido]succinate <=> 5-Amino-1-(5-Phospho-D-ribosyl)imidazole-4-carboxamide + Fumarate | cytosol | 4.3.2.2 | WP_071858373.1 | -
Adenylsuccinate lyase | N6-(1,2-Dicarboxyethyl)-AMP <=> AMP + Fumarate | cytosol | 4.3.2.2 | WP_071858373.1 | -
Adenylosuccinate synthase | L-Aspartate + GTP + IMP => N6-(1,2-Dicarboxyethyl)-AMP + GDP + 2 H+ + Phosphate | cytosol | 6.3.4.4 | WP_071858425.1 | -
Guanylate kinase  GMPdATP | DATP + GMP <=> DADP + GDP | cytosol | 2.7.4.8 | WP_071858050.1 | -
GMP reductase | GMP + 2 H+ + NADPH => IMP + NADP+ + Ammonium | cytosol | 1.7.1.7 | WP_071858385.1 | -
IMP dehydrogenase | H2O + IMP + NAD+ => H+ + NADH + Xanthosine 5'-phosphate | cytosol | 1.1.1.205 | WP_071857571.1 or WP_071858399.1 | -
GMP synthase | ATP + L-Glutamine + H2O + Xanthosine 5'-phosphate => AMP + L-Glutamate + GMP + 2 H+ + Diphosphate | cytosol | 6.3.5.2 | WP_071857990.1 | -

Genes: WP_071858373.1, WP_071858425.1, WP_071858382.1, WP_071858372.1, WP_071856925.1, WP_071858502.1, WP_071856922.1, WP_071856923.1, WP_071856924.1, WP_071858381.1, WP_071858050.1, WP_071858379.1, WP_071858385.1, WP_071857990.1, WP_071857571.1, WP_071858399.1, WP_071856921.1, WP_071856920.1, WP_071858383.1, WP_071858375.1